Ubiquinone biosynthesis in Serilophus lunatus

Class: Cofactor biosynthesis. Proteins placed by automatic annotation (unreviewed entries).

Member: 4-hydroxybenzoate polyprenyltransferase (EC 2.5.1.39). Genes: Ubiad1 (SERLUN_R00114, A0A7L1DI12)
  all-trans-decaprenyl diphosphate + 4-hydroxybenzoate = 4-hydroxy-3-(all-trans-decaprenyl)benzoate + diphosphate [RHEA:44564]
  menadiol + (2E,6E,10E)-geranylgeranyl diphosphate = menaquinol-4 + diphosphate [RHEA:74083]
Other members. Genes: Coq9 (SERLUN_R07043, A0A7L1CYB3), Coq8a (SERLUN_R07302, A0A7L1D3E0)
